Organism: Utricularia gibba
Source: MapMan bin assignment (PLAZA 5.0)

Genes assigned to this bin (2):
- unitig_52.g17210
- unitig_699.g19780

MapMan bin: Protein biosynthesis > ribosome biogenesis > large ribosomal subunit (LSU) > LSU proteome > component RPL28
Identifier: 17.1.2.1.29
Parent bin: Protein biosynthesis > ribosome biogenesis > large ribosomal subunit (LSU) > LSU proteome
